Organism: Triticum turgidum

Inferred computationally, by protein orthology, from the curated rice pathway; names of forms and residue numbers follow that pathway's proteins.

Steps (the source gives no order; links and order are inferred where one step's product is used by another):

Step 1: (1->4)-beta-D-glucan + UDP-xyl -> GXGG xyloglucan + UDP
Reaction: (1->4)-beta-D-glucan + UDP-Xyl -> GXGG xyloglucan + UDP
Location: Golgi lumen
Where:
  UDP-Xyl = UDP-alpha-D-xylose(2-)
  GXGG xyloglucan = GXGG xylogulcan
Next: step 2

Step 2: UDP-xyl + GXGG xyloglucan -> XXXG xyloglucan + UDP
Reaction: 2 UDP-Xyl + GXGG xyloglucan -> XXXG xyloglucan + 2 H+ + 2 UDP
Location: Golgi lumen
Catalyst: Xyloglucan Xylosyl transferase, xyloglucan 6-xylosyltransferase activity (EC 2.4.2.39)
Where:
  XXXG xyloglucan = XXXG xylogulcan
  Xyloglucan Xylosyl transferase = any of TRITD6Bv1G019630, Homologues of Xyloglucan Xylosyl transferase (LOC_Os12g05380), Homologues of Xyloglucan Xylosyl transferase (LOC_Os02g32750), TRITD4Av1G062560, Homologues of Xyloglucan xylosyl transferase (LOC_Os03g19330)
  Homologues of Xyloglucan Xylosyl transferase (LOC_Os12g05380) = any of TRITD5Av1G098710, TRITD5Bv1G079720
  Homologues of Xyloglucan Xylosyl transferase (LOC_Os02g32750) = any of TRITD6Av1G106640, TRITD6Bv1G090490
  Homologues of Xyloglucan xylosyl transferase (LOC_Os03g19330) = any of TRITD7Av1G241010, TRITD7Bv1G190380, TRITD4Av1G062650, TRITD4Bv1G116030
Next: step 3

Step 3: XXXG xyloglucan + UDP-Gal -> XXLG xyloglucan + UDP
Reaction: XXXG xyloglucan + UDP-Gal -> XXLG xyloglucan + UDP
Location: Golgi lumen
Catalyst: Homologues of Xyloglucan galactosyl transferase (LOC_Os03g05110), hexosyltransferase activity (EC 2.4.1)
Where:
  UDP-Gal = UDP-alpha-D-galactose(2-)
  XXLG xyloglucan = XXLG xylogulcan
  Homologues of Xyloglucan galactosyl transferase (LOC_Os03g05110) = any of TRITD4Av1G228050, TRITD4Bv1G178330

Step 4: XLLG xyloglucan + GDP-fuc -> XLFG xyloglucan + GDP
Reaction: XLLG xyloglucan + GDP-Fuc -> XLFG xyloglucan + GDP + H+
Location: Golgi lumen
Catalyst: alpha-1,2-fucosyltransferase, 3-galactosyl-N-acetylglucosaminide 4-alpha-L-fucosyltransferase activity (EC 2.4.1.65)
Where:
  XLLG xyloglucan = XLLG xylogulcan
  GDP-Fuc = GDP-beta-L-fucose(2-)
  XLFG xyloglucan = XLFG xylogulcan
  alpha-1,2-fucosyltransferase = any of Homologues of alpha-1,2-fucosyltransferase (LOC_Os02g52630), Homologues of alpha-1,2-fucosyltransferase (LOC_Os02g52640), Homologues of Xyloglucan galactosyl transferase (LOC_Os03g05110), Homologues of alpha-1,2-fucosyltransferase (LOC_Os06g10930), TRITD7Bv1G030310, Homologues of alpha-1,2-fucosyltransferase (LOC_Os08g24750), Homologues of alpha-1,2-fucosyltransferase (LOC_Os09g28460)
  Homologues of alpha-1,2-fucosyltransferase (LOC_Os02g52630) = any of TRITD6Av1G194880, TRITD6Bv1G187900
  Homologues of alpha-1,2-fucosyltransferase (LOC_Os02g52640) = any of TRITD6Bv1G187700, TRITD6Av1G194730
  Homologues of alpha-1,2-fucosyltransferase (LOC_Os06g10930) = any of TRITD7Av1G054590, TRITD7Bv1G030290, TRITD7Av1G054580, TRITD7Bv1G030300
  Homologues of alpha-1,2-fucosyltransferase (LOC_Os08g24750) = any of TRITD7Av1G036790, TRITD7Bv1G030170, TRITD7Bv1G008760
  Homologues of alpha-1,2-fucosyltransferase (LOC_Os09g28460) = any of TRITD5Av1G148960, TRITD5Bv1G138400

Genes (26): TRITD4Av1G062560, TRITD4Av1G062650, TRITD4Av1G228050, TRITD4Bv1G116030, TRITD4Bv1G178330, TRITD5Av1G098710, TRITD5Av1G148960, TRITD5Bv1G079720, TRITD5Bv1G138400, TRITD6Av1G106640, TRITD6Av1G194730, TRITD6Av1G194880, TRITD6Bv1G019630, TRITD6Bv1G090490, TRITD6Bv1G187700, TRITD6Bv1G187900, TRITD7Av1G036790, TRITD7Av1G054580, TRITD7Av1G054590, TRITD7Av1G241010, TRITD7Bv1G008760, TRITD7Bv1G030170, TRITD7Bv1G030290, TRITD7Bv1G030300, TRITD7Bv1G030310, TRITD7Bv1G190380

Pathway: Xyloglucan biosynthesis
Plant Reactome R-TTU-5655101; GO: xyloglucan biosynthetic process (GO:0009969)

Part of: Carbohydrate metabolism